A KEGG organism pathway
Organism: Pseudorhodobacter turbinis (Prokaryotes > Bacteria > Alphaproteobacteria > Pseudorhodobacter)
The steps and any description are KEGG's general ones. This genome's genes are matched to them by orthology.

## Reactions
Methylphosphonate => alpha-D-Ribose 1-methylphosphonate 5-triphosphate. ATP + Methylphosphonate <=> alpha-D-Ribose 1-methylphosphonate 5-triphosphate + Adenine (R10185, EC 2.7.8.37). Catalysed by alpha-D-ribose 1-methylphosphonate 5-triphosphate synthase subunit PhnL: phnL (EOK75_18575); alpha-D-ribose 1-methylphosphonate 5-triphosphate synthase subunit PhnI: EOK75_18560; alpha-D-ribose 1-methylphosphonate 5-triphosphate synthase subunit PhnH: phnH (EOK75_18555); alpha-D-ribose 1-methylphosphonate 5-triphosphate synthase subunit PhnG: phnG (EOK75_18550).
alpha-D-Ribose 1-methylphosphonate 5-triphosphate => alpha-D-Ribose 1-methylphosphonate 5-phosphate. alpha-D-Ribose 1-methylphosphonate 5-triphosphate + H2O <=> alpha-D-Ribose 1-methylphosphonate 5-phosphate + Diphosphate (R10186, EC 3.6.1.63). Catalysed by alpha-D-ribose 1-methylphosphonate 5-triphosphate diphosphatase: EOK75_18590.
alpha-D-Ribose 1-methylphosphonate 5-phosphate => Methane + alpha-D-Ribose 1,2-cyclic phosphate 5-phosphate. alpha-D-Ribose 1-methylphosphonate 5-phosphate + S-Adenosyl-L-methionine + Reduced acceptor <=> alpha-D-Ribose 1,2-cyclic phosphate 5-phosphate + Methane + L-Methionine + 5'-Deoxyadenosine + Acceptor (R10204, EC 4.7.1.1). Catalysed by alpha-D-ribose 1-methylphosphonate 5-phosphate C-P lyase: EOK75_18565.
alpha-D-Ribose 1,2-cyclic phosphate 5-phosphate => D-Ribose 1,5-bisphosphate. alpha-D-Ribose 1,2-cyclic phosphate 5-phosphate + H2O <=> D-Ribose 1,5-bisphosphate (R10205, EC 3.1.4.55). Catalysed by phosphoribosyl 1,2-cyclic phosphate phosphodiesterase: EOK75_12805.

This pathway is Phosphonate and phosphinate metabolism - Pseudorhodobacter turbinis.
KEGG pathway pseb00440
Class: Metabolism > Metabolism of other amino acids
